TGF-beta signaling pathway - Alexandromys fortis (reed vole)
KEGG pathway mfot04350
Organism: Alexandromys fortis (reed vole) (Eukaryotes > Animals > Mammals > Rodents)
Genes are placed on KEGG's reference pathway by orthology. The organism may not use every step.
Class: Environmental Information Processing > Signal transduction

The transforming growth factor-beta (TGF-beta) family members, which include TGF-betas, activins and bone morphogenetic proteins (BMPs), are structurally related secreted cytokines found in species ranging from worms and insects to mammals. A wide spectrum of cellular functions such as proliferation, apoptosis, differentiation and migration are regulated by TGF-beta family members. TGF-beta family member binds to the Type II receptor and recruits Type I, whereby Type II receptor phosphorylates and activates Type I. The Type I receptor, in turn, phosphorylates receptor-activated Smads ( R-Smads: Smad1, Smad2, Smad3, Smad5, and Smad8). Once phosphorylated, R-Smads associate with the co-mediator Smad, Smad4, and the heteromeric complex then translocates into the nucleus. In the nucleus, Smad complexes activate specific genes through cooperative interactions with other DNA-binding and coactivator (or co-repressor) proteins.

[Interactions and regulation (reference wiring, genes placed by orthology)]
Bmp2/Bmp4/Bmp6 activates Bmpr1a/Bmpr1b/Acvr1.
Bmpr1a/Bmpr1b/Acvr1 activates Smad1/Smad5/Smad9 by phosphorylation.
Bmpr1a/Bmpr1b/Acvr1 binds Bmpr2/Acvr2a and the complex of Hjv + Neo1.
Inhbb activates Bmpr1a/Bmpr1b/Acvr1.
The complex of Smad4 + Smad1/Smad5/Smad9 induces expression of Hamp.
The complex of Fe3+ + 126499827 [TF]/126500003 [TF] activates Tfrc.
Tfrc activates the complex of Tfr2 + Hfe.
The complex of Tfr2 + Hfe binds Hjv.
Fe3+ binds 126499827 [TF]/126500003 [TF].
Neo1 binds Hjv.
Rgma/Rgmb/126496488 [RGMA] binds Bmpr1a/Bmpr1b/Acvr1.
Smad1/Smad5/Smad9 activates Smad4.
Hfe binds Tfr2.
Nbl1 inhibits Bmp2 group (Bmp2, Bmp4, Bmp5, Bmp6, Bmp7, Bmp8a, Gdf5, Gdf6, Gdf7, Amh, 126513183 [BMP8]).
Bmp2 group activates Bmpr2/Amhr2.
Chrd inhibits Bmp2 group.
Bmp2/Bmp4 activates Bmpr1a/Bmpr1b/Acvr1.
Nog inhibits Bmp2 group.
Bambi inhibits Bmpr1a/Bmpr1b/Acvr1.
The complex of Smad4 + Smad1/Smad5/Smad9 induces expression of Id1 group (Id1, Id2, Id3, Id4).
Mapk1/Mapk3 inhibits Smad1/Smad5/Smad9 and Smad2/Smad3.
Smad2/Smad3 activates Smad4.
Tmem53 inhibits Smad1/Smad5/Smad9.
Lemd3 inhibits Smad1/Smad5/Smad9 and Smad2/Smad3.
Thbs1 inhibits Ltbp1.
Ltbp1 inhibits Tgfb1/Tgfb2/Tgfb3.
Tgfb1/Tgfb2/Tgfb3 activates Tgfbr2.
Tgfbr2 activates Rhoa group (Rhoa, 126500660 [RHOA], 126508779 [RHOA], 126513781 [RHOA]) and Ppp2r1b group (Ppp2r1b, Ppp2cb, Ppp2ca, 126494768 [PPP2R1]).
Ppp2r1b group activates Rps6kb1/Rps6kb2 by dephosphorylation.
Rhoa group activates Rock1.
Dcn inhibits Tgfb1/Tgfb2/Tgfb3.
Ifng indirectly activates Smad6.
Smad6 inhibits Smad2/Smad3 and Smad1/Smad5/Smad9.
Smad6 binds Smurf1/Smurf2.
Smurf1/Smurf2 inhibits the complex of Tgfbr2 + Tgfbr1.
Tnf indirectly activates Smad6.
Bambi inhibits Tgfbr1.
Tgfbr1 activates Smad2/Smad3 by phosphorylation.
The complex of Smad4 + Smad2/Smad3 activates the complex of Tfdp1 + E2f4/E2f5 + Rbl1.
The complex of Tfdp1 + E2f4/E2f5 + Rbl1 represses expression of Myc.
Myc inhibits 126510717 [CDKN2B].
The complex of Skp1/126503398 [SKP1] + Cul1 + Rbx1/126501446 [RBX1] inhibits Smad2/Smad3.
Ski binds the complex of Ncor1 + Skil + Hdac2/Hdac1/126513557 [HDAC1_2].
The complex of Ski + Ncor1 + Skil + Hdac2/Hdac1/126513557 [HDAC1_2] inhibits Smad4.
Fmod inhibits Tgfb1/Tgfb2/Tgfb3.
Emp3 binds Tgfbr2.
Lrrc32/Nrros activates Tgfb1/Tgfb2/Tgfb3 by binding.
Tgif1/Tgif2 inhibits Smad2/Smad3.
The complex of Sp1 + Crebbp/126492110 [EP300] induces expression of 126510717 [CDKN2B].
Fst inhibits Inhba group (Inhba, Inhbb, Inhbc, Inhbe).
Inhba group activates Acvr2a/Acvr2b.
Inhba group inhibits Tgfb1/Tgfb2/Tgfb3 and Nodal.
Nodal activates Acvr2a/Acvr2b.
126502149 [LEFTY]/126502151 [LEFTY] inhibits Tgfb1/Tgfb2/Tgfb3 and Nodal.
126494090 [IGSF1] inhibits Acvr1/Acvr1b.
Acvr1/Acvr1b activates Smad2/Smad3 by phosphorylation.
Bambi inhibits Acvr1/Acvr1b.
Acvr1b/Acvr1c activates Smad2/Smad3 by phosphorylation.
The complex of Smad4 + Smad2/Smad3 induces expression of Pitx2.

[Genes]
126503398: LOW QUALITY PROTEIN: S-phase kinase-associated protein 1-like [K03094]
Skp1 (126510984): S-phase kinase-associated protein 1 [K03094]
Tnf (126494877): tumor necrosis factor [K03156]
Cul1 (126515064): cullin-1 [K03347]
126494768: serine/threonine-protein phosphatase 2A regulatory subunit A [K03456]
Ppp2r1b (126510088): serine/threonine-protein phosphatase 2A regulatory subunit A [K03456]
Rbx1 (126492120): E3 ubiquitin-protein ligase RBX1 [K03868; EC 2.3.2.32]
126501446: E3 ubiquitin-protein ligase RBX1-like [K03868; EC 2.3.2.32]
Mapk1 (126489023): mitogen-activated protein kinase 1 [K04371; EC 2.7.11.24]
Mapk3 (126515955): mitogen-activated protein kinase 3 [K04371; EC 2.7.11.24]
Myc (126503554): myc proto-oncogene protein [K04377]
Ppp2cb (126504430): serine/threonine-protein phosphatase 2A catalytic subunit beta isoform [K04382; EC 3.1.3.16]
Ppp2ca (126510980): serine/threonine-protein phosphatase 2A catalytic subunit alpha isoform [K04382; EC 3.1.3.16]
Tgfbr2 (126491130): TGF-beta receptor type-2 isoform X1 [K04388; EC 2.7.11.30]
126492110: histone acetyltransferase p300 [K04498; EC 2.3.1.48]
Crebbp (126492263): CREB-binding protein isoform X1 [K04498; EC 2.3.1.48]
Smad2 (126507311): mothers against decapentaplegic homolog 2 [K04500]
Smad4 (126507371): mothers against decapentaplegic homolog 4 isoform X1 [K04501]
Rhoa (126499773): transforming protein RhoA [K04513]
126500660: transforming protein RhoA isoform X1 [K04513]
126508779: transforming protein RhoA-like [K04513]
126513781: transforming protein RhoA-like isoform X1 [K04513]
Rock1 (126505647): rho-associated protein kinase 1 isoform X1 [K04514; EC 2.7.11.39]
Ncor1 (126514638): nuclear receptor co-repressor 1 [K04650]
Chrd (126504252): chordin [K04657]
Nog (126510279): noggin [K04658]
Dcn (126497486): decorin [K04660]
Fst (126507962): follistatin [K04661]
Bmp4 (126513813): bone morphogenetic protein 4 isoform X1 [K04662]
Bmp5 (126491550): bone morphogenetic protein 5 [K04663]
Gdf5 (126506820): growth/differentiation factor 5 [K04664]
Amh (126489213): muellerian-inhibiting factor [K04665]
Nodal (126500697): nodal homolog [K04666]
Inhba (126501554): inhibin beta A chain [K04667]
126502149: left-right determination factor 1 isoform X1 [K04668]
126502151: left-right determination factor 2 [K04668]
Acvr2a (126500227): activin receptor type-2A [K04670; EC 2.7.11.30]
Bmpr2 (126511851): bone morphogenetic protein receptor type-2 isoform X1 [K04671; EC 2.7.11.30]
Amhr2 (126491184): anti-Muellerian hormone type-2 receptor isoform X1 [K04672; EC 2.7.11.30]
Bmpr1a (126500597): bone morphogenetic protein receptor type-1A [K04673; EC 2.7.11.30]
Tgfbr1 (126509812): TGF-beta receptor type-1 isoform X1 [K04674; EC 2.7.11.30]
Acvr1 (126488629): activin receptor type-1 [K04675; EC 2.7.11.30]
Smad1 (126513249): mothers against decapentaplegic homolog 1 [K04676]
Smad6 (126507476): mothers against decapentaplegic homolog 6 [K04677]
Smurf1 (126489821): E3 ubiquitin-protein ligase SMURF1 isoform X1 [K04678; EC 2.3.2.26]
Smurf2 (126514971): E3 ubiquitin-protein ligase SMURF2 [K04678; EC 2.3.2.26]
Id1 (126507004): DNA-binding protein inhibitor ID-1 [K04680]
Rbl1 (126507087): retinoblastoma-like protein 1 [K04681]
E2f4 (126502905): transcription factor E2F4 [K04682]
E2f5 (126513405): transcription factor E2F5 [K04682]
Tfdp1 (126498380): transcription factor Dp-1 isoform X1 [K04683]
Sp1 (126491183): transcription factor Sp1 isoform X1 [K04684]
126510717: cyclin-dependent kinase inhibitor 2B [K04685]
Pitx2 (126497762): pituitary homeobox 2 [K04686]
Ifng (126515663): interferon gamma [K04687]
Rps6kb1 (126486986): ribosomal protein S6 kinase beta-1 isoform X1 [K04688; EC 2.7.11.1]
Rps6kb2 (126498514): ribosomal protein S6 kinase beta-2 isoform X1 [K04688; EC 2.7.11.1]
Hdac2 (126499016): histone deacetylase 2 [K06067; EC 3.5.1.98]
Hdac1 (126507378): histone deacetylase 1 isoform X1 [K06067; EC 3.5.1.98]
126513557: histone deacetylase 1-like [K06067; EC 3.5.1.98]
Tfrc (126512208): transferrin receptor protein 1 [K06503]
Neo1 (126507434): neogenin isoform X1 [K06766]
Fbn1 (126496307): fibrillin 1 [K06825]
Rgmb (126497595): RGM domain family member B [K06847]
Fmod (126505060): fibromodulin [K08121]
Bambi (126507804): BMP and activin membrane-bound inhibitor homolog [K10162]
Tgfb1 (126494578): transforming growth factor beta-1 proprotein [K13375]
Tgfb2 (126505361): transforming growth factor beta-2 proprotein isoform X1 [K13376]
Tgfb3 (126507732): transforming growth factor beta-3 proprotein [K13377]
Acvr1b (126488781): activin receptor type-1B isoform X1 [K13567; EC 2.7.11.30]
Acvr1c (126489422): activin receptor type-1C isoform X1 [K13568; EC 2.7.11.30]
Bmpr1b (126488355): bone morphogenetic protein receptor type-1B isoform X1 [K13578; EC 2.7.11.30]
Acvr2b (126501184): activin receptor type-2B isoform X1 [K13596; EC 2.7.11.30]
126499827: inhibitor of carbonic anhydrase [K14736]
126500003: LOW QUALITY PROTEIN: serotransferrin-like [K14736]
Bmp6 (126501862): bone morphogenetic protein 6 [K16620]
Bmp7 (126508032): bone morphogenetic protein 7 [K16621]
Bmp8a (126513049): bone morphogenetic protein 8A [K16622]
126513183: bone morphogenetic protein 8A-like [K16622]
Smad5 (126502648): mothers against decapentaplegic homolog 5 [K16790]
Smad9 (126487469): mothers against decapentaplegic homolog 9 [K16791]
Thbs1 (126496529): thrombospondin-1 [K16857]
Id2 (126501354): DNA-binding protein inhibitor ID-2 isoform X1 [K17693]
Id3 (126509549): DNA-binding protein inhibitor ID-3 [K17694]
Id4 (126502990): DNA-binding protein inhibitor ID-4 [K17695]
Skil (126492695): Ski-like protein [K18499]
Tgif1 (126516034): homeobox protein TGIF1 isoform X1 [K19383]
Lemd3 (126515671): inner nuclear membrane protein Man1 [K19410]
Tgif2 (126506828): homeobox protein TGIF2 isoform X1 [K19553]
Nbl1 (126509747): neuroblastoma suppressor of tumorigenicity 1 [K19558]
Ltbp1 (126514221): latent transforming growth factor beta binding protein 1 [K19559]
Gdf6 (126486742): growth/differentiation factor 6 [K20012]
Gdf7 (126501330): growth/differentiation factor 7 [K20013]
Bmp2 (126496732): bone morphogenetic protein 2 isoform X1 [K21283]
Inhbb (126489897): inhibin beta B chain [K22687]
Inhbc (126514778): inhibin beta C chain [K22688]
Inhbe (126514787): inhibin beta E chain [K22689]
126496488: repulsive guidance molecule A-like [K23096]
Rgma (126505907): repulsive guidance molecule A [K23096]
Hjv (126490111): hemojuvelin [K23100]
Hamp (126486678): hepcidin [K23106]
Thsd4 (126507444): thrombospondin type-1 domain-containing protein 4 [K23377]
Smad3 (126507403): mothers against decapentaplegic homolog 3 isoform X1 [K23605]
Tfr2 (126493999): transferrin receptor protein 2 [K23910]
126494090: immunoglobulin superfamily member 1 [K26168]
Emp3 (126488045): epithelial membrane protein 3 [K26257]
Lrrc32 (126508984): transforming growth factor beta activator LRRC32 [K26316]
Nrros (126512228): transforming growth factor beta activator LRRC33 [K26317]
Ski (126508157): Ski oncogene [K26503]
Hfe (126501756): hereditary hemochromatosis protein [K26535]
Tmem53 (126494517): transmembrane protein 53 [K28359]
